A KEGG organism pathway
Organism: Marinomonas foliarum (Prokaryotes > Bacteria > other Gammaproteobacteria > Marinomonas)
Projected from a reference pathway through KEGG orthologs, so not all of it need apply to this organism.

## Reaction sequence 1
1. Acetyl-CoA <=> Acetyl phosphate. Acetyl-CoA + Orthophosphate <=> CoA + Acetyl phosphate (R00230, EC 2.3.1.8). Catalysed by phosphate acetyltransferase: pta (JSY38_01040).
2. Acetyl phosphate <=> Acetate. ATP + Acetate <=> ADP + Acetyl phosphate (R00315, EC 2.7.2.1). Catalysed by acetate kinase: JSY38_01035.

## Further reactions
L-Glutamate => 2-Oxoglutarate. L-Glutamate + NAD+ + H2O <=> 2-Oxoglutarate + Ammonia + NADH + H+ (R00243, EC 1.4.1.2). Catalysed by glutamate dehydrogenase: JSY38_05360.
Taurine => 5-L-Glutamyl-taurine. (5-L-Glutamyl)-peptide + Taurine <=> Peptide + 5-L-Glutamyl-taurine (R01687, EC 2.3.2.2). Catalysed by gamma-glutamyltranspeptidase / glutathione hydrolase: ggt (JSY38_13005).
Taurine + Pyruvate <=> Sulfoacetaldehyde + L-Alanine (R05652, EC 2.6.1.77). Catalysed by taurine-pyruvate aminotransferase: JSY38_11935.

This pathway is Taurine and hypotaurine metabolism - Marinomonas foliarum.
KEGG pathway mfoi00430
Class: Metabolism > Metabolism of other amino acids

## Modules complete in this genome
Phosphate acetyltransferase-acetate kinase pathway, acetyl-CoA => acetate (M00579)
